Lipoate biosynthesis in Sneathia vaginalis SN35

Genome GCF_000973085.1 (Fusobacteriota); 1 of 3 orthologous groups present.

- LplA, Lipoate-protein ligase A (COG0095; EC 6.3.1.20): VC03_RS00885 (WP_046328248.1, 330 aa)
Not found in this genome: LipA (COG0320), LipB (COG0321)
